# Cell cycle organisation > organelle division > plastid division > plastid-nucleoid partitioning factor (YLMG1)

Organism: Secale cereale
Source: MapMan bin assignment (PLAZA 5.0)

Genes assigned to this bin (1):
- GWHGASIY007800

Identifier: 13.6.1.6
Parent bin: Cell cycle organisation > organelle division > plastid division
